Organism: Pseudonocardia petroleophila. Proteins placed by automatic annotation (unreviewed entries).

Sub-pathway: 5-oxo-4,5-dihydro-2-furylacetate from catechol
Step 3 of 3: muconolactone Delta-isomerase (EC 5.3.3.4). Genes: H6H00_20400 (A0A7G7MCR8)
  (S)-muconolactone = (4,5-dihydro-5-oxofuran-2-yl)-acetate [RHEA:12348]

Pathway: beta-ketoadipate pathway (aromatic compound metabolism) in Pseudonocardia petroleophila.
